One subsystem of EMBL GEMs Pseudonocardia dioxanivorans CB1190, a genome-scale metabolic model of Pseudonocardia dioxanivorans CB1190: 24 reactions and 29 genes.
The model file names no subsystems; reactions are grouped by the subsystem or pathway that their identifiers have in BiGG, VMH, KEGG or MetaCyc, so a group may be only a fragment of its pathway.

reaction | equation | compartment | EC | gene rule | PMID
Adenylosuccinate synthase | L-Aspartate + GTP + IMP => N6-(1,2-Dicarboxyethyl)-AMP + GDP + 2 H+ + Phosphate | cytosol | 6.3.4.4 | WP_013678484.1 | -
Adenylsuccinate lyase | N6-(1,2-Dicarboxyethyl)-AMP <=> AMP + Fumarate | cytosol | 4.3.2.2 | WP_013672638.1 or WP_013673789.1 | -
Adenylosuccinate lyase | (S)-2-[5-Amino-1-(5-phospho-D-ribosyl)imidazole-4-carboxamido]succinate <=> 5-Amino-1-(5-Phospho-D-ribosyl)imidazole-4-carboxamide + Fumarate | cytosol | 4.3.2.2 | WP_013672638.1 or WP_013673789.1 | -
Phosphoribosylaminoimidazolecarboxamide formyltransferase | 10-Formyltetrahydrofolate + 5-Amino-1-(5-Phospho-D-ribosyl)imidazole-4-carboxamide <=> 5-Formamido-1-(5-phospho-D-ribosyl)imidazole-4-carboxamide + 5,6,7,8-Tetrahydrofolate | cytosol | 2.1.2.3 | WP_013673621.1 or WP_013677367.1 | -
IMP cyclohydrolase | H2O + IMP <=> 5-Formamido-1-(5-phospho-D-ribosyl)imidazole-4-carboxamide | cytosol | 3.5.4.10 | WP_013673621.1 or WP_013677367.1 | -
Phosphoribosylglycinamide formyltransferase | 10-Formyltetrahydrofolate + N1-(5-Phospho-D-ribosyl)glycinamide <=> N2-Formyl-N1-(5-phospho-D-ribosyl)glycinamide + H+ + 5,6,7,8-Tetrahydrofolate | cytosol | 2.1.2.2 | WP_013677368.1 | -
Phosphoribosylformylglycinamidine synthase | ATP + N2-Formyl-N1-(5-phospho-D-ribosyl)glycinamide + L-Glutamine + H2O => ADP + 2-(Formamido)-N1-(5-phospho-D-ribosyl)acetamidine + L-Glutamate + H+ + Phosphate | cytosol | 6.3.5.3 | WP_013672643.1 and WP_013672647.1 | -
Phosphoribosylaminoimidazole synthase | ATP + 2-(Formamido)-N1-(5-phospho-D-ribosyl)acetamidine => ADP + 5-amino-1-(5-phospho-D-ribosyl)imidazole + 2 H+ + Phosphate | cytosol | 6.3.3.1 | WP_013672651.1 | -
Phosphoribosylaminoimidazole carboxylase | 5-amino-1-(5-phospho-D-ribosyl)imidazole + ATP + Bicarbonate => 5-phosphoribosyl-5-carboxyaminoimidazole + ADP + H+ + Phosphate | cytosol | 6.3.4.18 | WP_013673784.1 | -
Phosphoribosylaminoimidazole carboxylase (mutase rxn) | 5-amino-1-(5-phospho-D-ribosyl)imidazole-4-carboxylate <=> 5-phosphoribosyl-5-carboxyaminoimidazole | cytosol | 5.4.99.18 | WP_013673784.1 | -
Aspartate carbamoyltransferase | L-Aspartate + Carbamoyl phosphate => N-Carbamoyl-L-aspartate + H+ + Phosphate | cytosol | 2.1.3.2 | WP_013675619.1 | -
Dihydroorotase | (S)-Dihydroorotate + H2O <=> N-Carbamoyl-L-aspartate + H+ | cytosol | 3.5.2.3 | WP_013674320.1 or WP_013675618.1 | -
CTP synthase (glutamine) | ATP + L-Glutamine + H2O + UTP => ADP + CTP + L-Glutamate + 2 H+ + Phosphate | cytosol | 6.3.4.2 | WP_013675903.1 | -
Dihydoorotic acid dehydrogenase (quinone8) | (S)-Dihydroorotate + Ubiquinone-8 => Orotate + Ubiquinol-8 | cytosol | - | WP_013672743.1 | -
Orotate phosphoribosyltransferase | Orotidine 5'-phosphate + Diphosphate <=> Orotate + 5-Phospho-alpha-D-ribose 1-diphosphate | cytosol | 2.4.2.10 | WP_013678511.1 | -
Glutamine phosphoribosyldiphosphate amidotransferase | L-Glutamine + H2O + 5-Phospho-alpha-D-ribose 1-diphosphate => L-Glutamate + Diphosphate + 5-Phospho-beta-D-ribosylamine | cytosol | 2.4.2.14 | WP_013672650.1 or WP_041759668.1 | -
Phosphoribosylglycinamide synthase | ATP + Glycine + 5-Phospho-beta-D-ribosylamine <=> ADP + N1-(5-Phospho-D-ribosyl)glycinamide + H+ + Phosphate | cytosol | 6.3.4.13 | WP_041759199.1 | -
GAR transformylase-T | ATP + Formate + N1-(5-Phospho-D-ribosyl)glycinamide => ADP + N2-Formyl-N1-(5-phospho-D-ribosyl)glycinamide + H+ + Phosphate | cytosol | 2.1.2.- | WP_041761471.1 | -
Dihydroorotic acid (menaquinone-8) | (S)-Dihydroorotate + Menaquinone 8 => Menaquinol 8 + Orotate | cytosol | - | WP_013672743.1 | -
IMP dehydrogenase | H2O + IMP + NAD+ => H+ + NADH + Xanthosine 5'-phosphate | cytosol | 1.1.1.205 | WP_013672912.1 or WP_013676898.1 or (WP_013673146.1 and WP_013677389.1 and WP_013677390.1) | -
GMP synthase | ATP + Ammonium + Xanthosine 5'-phosphate => AMP + GMP + 2 H+ + Diphosphate | cytosol | 6.3.5.2 | WP_013674671.1 | -
GMP synthase | ATP + L-Glutamine + H2O + Xanthosine 5'-phosphate => AMP + L-Glutamate + GMP + 2 H+ + Diphosphate | cytosol | 6.3.5.2 | WP_013674671.1 or WP_041760028.1 | -
Orotidine-5'-phosphate decarboxylase | H+ + Orotidine 5'-phosphate => CO2 + UMP | cytosol | 4.1.1.23 | WP_013675615.1 | -
Phosphoribosylaminoimidazolesuccinocarboxamide synthase | 5-amino-1-(5-phospho-D-ribosyl)imidazole-4-carboxylate + L-Aspartate + ATP => (S)-2-[5-Amino-1-(5-phospho-D-ribosyl)imidazole-4-carboxamido]succinate + ADP + H+ + Phosphate | cytosol | 6.3.2.6 | WP_013672639.1 | -

Subsystem: Purine and Pyrimidine Biosynthesis